Abscisic acid homeostasis

Organism: Rosa chinensis
Source: Plant Reactome R-RCH-9608520; GO: abscisic acid homeostasis (GO:1902265)

Inferred computationally, by protein orthology, from the curated rice pathway; names of forms and residue numbers follow that pathway's proteins.

Part of: Hormone signaling, transport, and metabolism
Contains the pathways:
- Abscisic acid biosynthesis

Participating genes (sub-pathways included) (5): LOC112164558, LOC112168397, LOC112178380, LOC112179057, LOC112201986